Sulfate activation for sulfonation

Organism: Asparagus officinalis
Source: Plant Reactome R-AOF-1119529; GO: 3'-phosphoadenosine 5'-phosphosulfate biosynthetic process (GO:0050428)

Inferred computationally, by protein orthology, from the curated rice pathway; names of forms and residue numbers follow that pathway's proteins.

Part of: Inorganic nutrients metabolism

Steps:

1. sulfate+ATP->diphosphate+adenosine 5'-phosphosulfate
Inputs: ATP + SO4(2-)
Outputs: APS + diphosphate
Compartment: plastid stroma
Catalysed by: sulfate adenylyltransferase, sulfate adenylyltransferase (ATP) activity (EC 2.7.7.4)
Where:
  SO4(2-) = sulfate
  APS = 5'-adenylyl sulfate(2-)
  sulfate adenylyltransferase = any of LOC109835302, LOC109825106

Genes (2): LOC109825106, LOC109835302